# D-Amino acid metabolism - Occallatibacter riparius
KEGG pathway orp00470
Organism: Occallatibacter riparius (Prokaryotes > Bacteria > Acidobacteriota > Occallatibacter)
Genes are placed on KEGG's reference pathway by orthology. The organism may not use every step.
Only part of this genome's gene assignments is listed here.
Class: Metabolism > Metabolism of other amino acids

Reactions:
  D-Glutamine => D-Glutamate. D-Glutamine + H2O <=> D-Glutamate + Ammonia (R01579, EC 3.5.1.2). Catalysed by phosphoribosylformylglycinamidine synthase subunit PurQ / glutaminase: purQ (MOP44_16395).
  D-Glutamate => UDP-N-acetylmuramoyl-L-alanyl-D-glutamate. ATP + UDP-N-acetylmuramoyl-L-alanine + D-Glutamate <=> ADP + Orthophosphate + UDP-N-acetylmuramoyl-L-alanyl-D-glutamate (R02783, EC 6.3.2.9). Catalysed by UDP-N-acetylmuramoylalanine--D-glutamate ligase: murD (MOP44_15825).
  L-Glutamate <=> D-Glutamate (R00260, EC 5.1.1.3). Catalysed by glutamate racemase: murI (MOP44_12580).
  meso-2,6-Diaminoheptanedioate => L-Lysine. meso-2,6-Diaminoheptanedioate <=> L-Lysine + CO2 (R00451, EC 4.1.1.20). Catalysed by diaminopimelate decarboxylase: lysA (MOP44_18800).
